Organism: Cryobacterium cryoconiti. Proteins placed by automatic annotation (unreviewed entries).

Sub-pathway: (S)-3-hydroxy-3-methylglutaryl-CoA from (R)-mevalonate
Step 1 of 1: hydroxymethylglutaryl-CoA reductase (EC 1.1.1.88). Genes: E3T49_04560 (A0A4Y8JX80)
  (R)-mevalonate + 2 NAD(+) + CoA = (3S)-3-hydroxy-3-methylglutaryl-CoA + 2 NADH + 2 H(+) [RHEA:14833]

Pathway: (R)-mevalonate degradation (metabolic intermediate metabolism) in Cryobacterium cryoconiti.
